Pathway: Phenylalanine, tyrosine and tryptophan biosynthesis - Pseudomonas bijieensis
KEGG pathway pbz00400
Organism: Pseudomonas bijieensis (Prokaryotes > Bacteria > other Gammaproteobacteria > Pseudomonas)
Genes are placed on KEGG's reference pathway by orthology. The organism may not use every step.
Class: Metabolism > Amino acid metabolism

Shikimate pathway, phosphoenolpyruvate + erythrose-4P => chorismate (module M00022, complete in this genome):
1. Phosphoenolpyruvate + D-Erythrose 4-phosphate => 2-Dehydro-3-deoxy-D-arabino-heptonate 7-phosphate. Phosphoenolpyruvate + D-Erythrose 4-phosphate + H2O <=> 2-Dehydro-3-deoxy-D-arabino-heptonate 7-phosphate + Orthophosphate (R01826, EC 2.5.1.54). Catalysed by 3-deoxy-7-phosphoheptulonate synthase: GN234_07185, GN234_09615, GN234_09695.
2. 2-Dehydro-3-deoxy-D-arabino-heptonate 7-phosphate => 3-Dehydroquinate. 2-Dehydro-3-deoxy-D-arabino-heptonate 7-phosphate <=> 3-Dehydroquinate + Orthophosphate (R03083, EC 4.2.3.4). Catalysed by 3-dehydroquinate synthase: GN234_01250, aroB (GN234_15980).
3. 3-Dehydroquinate <=> 3-Dehydroshikimate. 3-Dehydroquinate <=> 3-Dehydroshikimate + H2O (R03084, EC 4.2.1.10). Catalysed by 3-dehydroquinate dehydratase II: aroQ (GN234_14840), aroQ (GN234_22360).
4. 3-Dehydroshikimate <=> Shikimate. Shikimate + NADP+ <=> 3-Dehydroshikimate + NADPH + H+ (R02413, EC 1.1.1.25). Catalysed by shikimate dehydrogenase: GN234_08250, aroE (GN234_18015).
5. Shikimate => Shikimate 3-phosphate. ATP + Shikimate <=> ADP + Shikimate 3-phosphate (R02412, EC 2.7.1.71). Catalysed by shikimate kinase: aroK (GN234_15985).
6. Shikimate 3-phosphate <=> 5-O-(1-Carboxyvinyl)-3-phosphoshikimate. Phosphoenolpyruvate + Shikimate 3-phosphate <=> Orthophosphate + 5-O-(1-Carboxyvinyl)-3-phosphoshikimate (R03460, EC 2.5.1.19). Catalysed by cyclohexadieny/prephenate dehydrogenase / 3-phosphoshikimate 1-carboxyvinyltransferase: GN234_09960.
7. 5-O-(1-Carboxyvinyl)-3-phosphoshikimate => Chorismate. 5-O-(1-Carboxyvinyl)-3-phosphoshikimate <=> Chorismate + Orthophosphate (R01714, EC 4.2.3.5). Catalysed by chorismate synthase: aroC (GN234_26220).

Tryptophan biosynthesis, chorismate => tryptophan (module M00023, complete in this genome):
1. Chorismate => Anthranilate. Chorismate + Ammonia <=> Anthranilate + Pyruvate + H2O (R00985, EC 4.1.3.27). Catalysed by anthranilate synthase component I: GN234_00305, GN234_21165; anthranilate synthase component II: GN234_00300, GN234_21175. Alternatively: Chorismate + L-Glutamine <=> Anthranilate + Pyruvate + L-Glutamate (R00986, EC 4.1.3.27). Catalysed by anthranilate synthase component I: GN234_00305, GN234_21165; anthranilate synthase component II: GN234_00300, GN234_21175.
2. Anthranilate <=> N-(5-Phospho-D-ribosyl)anthranilate. N-(5-Phospho-D-ribosyl)anthranilate + Diphosphate <=> Anthranilate + 5-Phospho-alpha-D-ribose 1-diphosphate (R01073, EC 2.4.2.18). Catalysed by anthranilate phosphoribosyltransferase: trpD (GN234_21180).
3. N-(5-Phospho-D-ribosyl)anthranilate <=> 1-(2-Carboxyphenylamino)-1-deoxy-D-ribulose 5-phosphate (R03509, EC 5.3.1.24). Catalysed by phosphoribosylanthranilate isomerase: GN234_27935.
4. 1-(2-Carboxyphenylamino)-1-deoxy-D-ribulose 5-phosphate <=> Indoleglycerol phosphate. 1-(2-Carboxyphenylamino)-1-deoxy-D-ribulose 5-phosphate <=> Indoleglycerol phosphate + CO2 + H2O (R03508, EC 4.1.1.48). Catalysed by indole-3-glycerol phosphate synthase: trpC (GN234_21185).
5. Indoleglycerol phosphate <=> L-Tryptophan. L-Serine + Indoleglycerol phosphate <=> L-Tryptophan + D-Glyceraldehyde 3-phosphate + H2O (R02722, EC 4.2.1.20). Catalysed by tryptophan synthase alpha chain: GN234_17475; tryptophan synthase beta chain: trpB (GN234_17480).

Phenylalanine biosynthesis, chorismate => phenylpyruvate => phenylalanine (module M00024, complete in this genome):
1. Chorismate <=> Prephenate (R01715, EC 5.4.99.5). Catalysed by chorismate mutase: GN234_16315; chorismate mutase / prephenate dehydratase: pheA (GN234_09970).
2. Prephenate => Phenylpyruvate. Prephenate <=> Phenylpyruvate + H2O + CO2 (R01373, EC 4.2.1.51, 4.2.1.91). Catalysed by cyclohexadienyl dehydratase: GN234_04470; chorismate mutase / prephenate dehydratase: pheA.
3. Phenylpyruvate <=> L-Phenylalanine. L-Phenylalanine + 2-Oxoglutarate <=> Phenylpyruvate + L-Glutamate (R00694, EC 2.6.1.1, 2.6.1.57, 2.6.1.9). Catalysed by aspartate aminotransferase: GN234_01575; aspartate aminotransferase: GN234_10540; histidinol-phosphate aminotransferase: GN234_09965, GN234_13525; aromatic-amino-acid transaminase: GN234_27825.

Tyrosine biosynthesis, chorismate => arogenate => tyrosine (module M00040, complete in this genome):
1. Chorismate <=> Prephenate. Reaction R01715 (GN234_16315, pheA), as in step 1 of module M00024.
2. Prephenate => L-Arogenate. Oxaloacetate + L-Arogenate <=> L-Aspartate + Prephenate (R01731, EC 2.6.1.57). Catalysed by aromatic-amino-acid transaminase: GN234_27825.
3. L-Arogenate => L-Tyrosine. L-Arogenate + NAD+ <=> L-Tyrosine + CO2 + NADH + H+ (R00732, EC 1.3.1.43). Catalysed by cyclohexadieny/prephenate dehydrogenase / 3-phosphoshikimate 1-carboxyvinyltransferase: GN234_09960.

Tyrosine biosynthesis, chorismate => HPP => tyrosine (module M00025, partly present):
1. Chorismate <=> Prephenate. Reaction R01715 (GN234_16315, pheA), as in step 1 of module M00024.
2. Prephenate <=> 3-(4-Hydroxyphenyl)pyruvate. Prephenate + NAD+ <=> 3-(4-Hydroxyphenyl)pyruvate + CO2 + NADH + H+ (R01728, EC 1.3.1.12). Catalysed by cyclohexadieny/prephenate dehydrogenase / 3-phosphoshikimate 1-carboxyvinyltransferase: GN234_09960.
3. 3-(4-Hydroxyphenyl)pyruvate <=> L-Tyrosine. L-Tyrosine + 2-Oxoglutarate <=> 3-(4-Hydroxyphenyl)pyruvate + L-Glutamate (R00734, EC 2.6.1.1, 2.6.1.57, 2.6.1.9). Catalysed by aspartate aminotransferase: GN234_01575; aspartate aminotransferase: GN234_10540; histidinol-phosphate aminotransferase: GN234_09965, GN234_13525; aromatic-amino-acid transaminase: GN234_27825.

Further reactions:
L-Arogenate => L-Phenylalanine. L-Arogenate <=> L-Phenylalanine + H2O + CO2 (R00691, EC 4.2.1.51, 4.2.1.91). Catalysed by cyclohexadienyl dehydratase: GN234_04470; chorismate mutase / prephenate dehydratase: pheA.
3-Dehydroshikimate => 3,4-Dihydroxybenzoate. 3-Dehydroshikimate <=> 3,4-Dihydroxybenzoate + H2O (R01627, EC 4.2.1.118). Catalysed by 3-dehydroshikimate dehydratase: GN234_22345.
Shikimate <=> 3-Dehydroshikimate. Shikimate + NAD+ <=> 3-Dehydroshikimate + NADH + H+ (R06847, EC 1.1.1.24). Catalysed by quinate/shikimate dehydrogenase (NAD+): GN234_22355.
Indoleglycerol phosphate <=> Indole. Indoleglycerol phosphate <=> Indole + D-Glyceraldehyde 3-phosphate (R02340, EC 4.2.1.20). Catalysed by tryptophan synthase alpha chain: GN234_17475; tryptophan synthase beta chain: trpB.
Indole => L-Tryptophan. L-Serine + Indole <=> L-Tryptophan + H2O (R00674, EC 4.2.1.20). Catalysed by tryptophan synthase alpha chain: GN234_17475; tryptophan synthase beta chain: trpB.
L-Phenylalanine => L-Tyrosine. Tetrahydrobiopterin + L-Phenylalanine + Oxygen <=> Dihydrobiopterin + L-Tyrosine + H2O (R01795, EC 1.14.16.1). Catalysed by phenylalanine-4-hydroxylase: GN234_10530.
Quinate <=> 3-Dehydroquinate. Quinate + NAD+ <=> 3-Dehydroquinate + NADH + H+ (R01872, EC 1.1.1.24). Catalysed by quinate/shikimate dehydrogenase (NAD+): GN234_22355.

Modules complete in this genome:
Shikimate pathway, phosphoenolpyruvate + erythrose-4P => chorismate (M00022)
Tryptophan biosynthesis, chorismate => tryptophan (M00023)
Phenylalanine biosynthesis, chorismate => phenylpyruvate => phenylalanine (M00024)
Tyrosine biosynthesis, chorismate => arogenate => tyrosine (M00040)
